Organism: Actinoplanes friuliensis DSM 7358. Proteins placed by automatic annotation (unreviewed entries).

Sub-pathway: 7,8-diaminononanoate from 8-amino-7-oxononanoate (SAM route)
Step 1 of 1: adenosylmethionine--8-amino-7-oxononanoate transaminase (EC 2.6.1.62). Genes: bioA (AFR_30605, U5W8W0)
  (8S)-8-amino-7-oxononanoate + S-adenosyl-L-methionine = S-adenosyl-4-methylsulfanyl-2-oxobutanoate + (7R,8S)-7,8-diammoniononanoate [RHEA:16861]

Sub-pathway: biotin from 7,8-diaminononanoate
Step 1 of 2: dethiobiotin synthase (EC 6.3.3.3). Genes: bioD (AFR_34965, U5W7X8)
  (7R,8S)-7,8-diammoniononanoate + CO2 + ATP = (4R,5S)-dethiobiotin + ADP + phosphate + 3 H(+) [RHEA:15805]
Step 2 of 2: biotin synthase (EC 2.8.1.6). Genes: bioB (AFR_34955, U5W8B3)
  (4R,5S)-dethiobiotin + (sulfur carrier)-SH + 2 reduced [2Fe-2S]-[ferredoxin] + 2 S-adenosyl-L-methionine = (sulfur carrier)-H + biotin + 2 5'-deoxyadenosine + 2 L-methionine + 2 oxidized [2Fe-2S]-[ferredoxin] [RHEA:22060]

Pathway: biotin biosynthesis (cofactor biosynthesis) in Actinoplanes friuliensis DSM 7358.
